# DNA damage response > DNA repair polymerase activities > DNA polymerase (REV1)

Organism: Coffea canephora
Source: MapMan bin assignment (PLAZA 5.0)

Genes assigned to this bin (1):
- Cc02_g19340

Identifier: 14.2.5
Parent bin: DNA damage response > DNA repair polymerase activities
